# Teichoic acid biosynthesis - Rhizobium binae
KEGG pathway rbq00552
Organism: Rhizobium binae (Prokaryotes > Bacteria > Alphaproteobacteria > Rhizobium)
Genes are placed on KEGG's reference pathway by orthology. The organism may not use every step.
Class: Metabolism > Glycan biosynthesis and metabolism

[Reactions]
- di-trans,poly-cis-Undecaprenyl diphosphate => di-trans,poly-cis-Undecaprenyl phosphate. di-trans,poly-cis-Undecaprenyl diphosphate + H2O <=> di-trans,poly-cis-Undecaprenyl phosphate + Orthophosphate (R05627, EC 3.6.1.27). Catalysed by undecaprenyl-diphosphatase: J2J99_01755.
- N-Acetyl-alpha-D-glucosaminyl-diphospho-ditrans,octacis-undecaprenol + UDP-N-acetyl-D-mannosamine => N-Acetyl-beta-D-mannosaminyl-(1->4)-N-acetyl-alpha-D-glucosaminyl-diphospho-ditrans,octacis-undecaprenol. UDP-N-acetyl-D-mannosamine + N-Acetyl-alpha-D-glucosaminyl-diphospho-ditrans,octacis-undecaprenol <=> N-Acetyl-beta-D-mannosaminyl-(1->4)-N-acetyl-alpha-D-glucosaminyl-diphospho-ditrans,octacis-undecaprenol + UDP (R06129, EC 2.4.1.187). Catalysed by N-acetylglucosaminyldiphosphoundecaprenol N-acetyl-beta-D-mannosaminyltransferase: J2J99_32985.
- UDP-N-acetyl-alpha-D-glucosamine => UDP-2-acetamido-4-dehydro-2,6-dideoxyglucose. UDP-N-acetyl-alpha-D-glucosamine <=> UDP-2-acetamido-4-dehydro-2,6-dideoxyglucose + H2O (R10266, EC 4.2.1.135). Catalysed by UDP-N-acetylglucosamine 4,6-dehydratase: J2J99_33250.
